Protoporphyrin-IX biosynthesis in Listeria grandensis FSL F6-0971

Class: Porphyrin-containing compound metabolism. Proteins placed by automatic annotation (unreviewed entries).

Sub-pathway: 5-aminolevulinate from L-glutamyl-tRNA(Glu)
Step 1 of 2: glutamyl-tRNA reductase (EC 1.2.1.70). Genes: hemA (PGRAN_10283, W7BIL7)
  (S)-4-amino-5-oxopentanoate + tRNA(Glu) + NADP(+) = L-glutamyl-tRNA(Glu) + NADPH + H(+) [RHEA:12344]
Step 2 of 2: glutamate-1-semialdehyde 2,1-aminomutase (EC 5.4.3.8). Genes: hemL (PGRAN_12669, W7B5N3), hemL (PGRAN_10303, W7BE24)
  (S)-4-amino-5-oxopentanoate = 5-aminolevulinate [RHEA:14265]

Sub-pathway: coproporphyrinogen-III from 5-aminolevulinate
Step 1 of 4: porphobilinogen synthase (EC 4.2.1.24). Genes: PGRAN_10298 (W7B720)
  2 5-aminolevulinate = porphobilinogen + 2 H2O + H(+) [RHEA:24064]
Step 3 of 4: uroporphyrinogen-III synthase (EC 4.2.1.75). Genes: hemD (PGRAN_10293, W7BS30)
  hydroxymethylbilane = uroporphyrinogen III + H2O [RHEA:18965]
Step 4 of 4: uroporphyrinogen decarboxylase (EC 4.1.1.37). Genes: hemE (PGRAN_10993, W7BI57)
  uroporphyrinogen III + 4 H(+) = coproporphyrinogen III + 4 CO2 [RHEA:19865]
